Notch signaling
Canis familiaris pathway, WikiPathways WP61
This pathway was inferred from Homo sapiens pathway WP61.gpml (WP61_r137144) with a 92.0% conversion rate.
Classified as: Notch signaling pathway

The Notch pathway is an evolutionally conserved signaling pathway which plays an important role in diverse developmental and physiological processes. These include cell-fate determination, tissue patterning and morphogenesis, cell differentiation, proliferation and cell death. The Notch pathway is named after the Drosophila mutants that showed irregular notches of missing tissue at the insect wing blade tips. The Notch gene was cloned in 1985. Proteins of the Notch families are single-pass transmembrane proteins that function both as cell surface receptors and nuclear transcriptional regulators. Four Notch receptors (Notch 1-4) have been identified in mammals. Mature Notch receptors are non-covalent heterodimers consisting of an extracellular subunit (NEC) and a transmembrane subunit (NTM). NEC possess multiple EGF-like repeats and three specialized Lin-Notch repeats (LNR) that forms a tight hydrophobic interaction with extracellular stump of NTM. This region masks an A disintegrin and metalloprotease (ADAM) cleavage site. The region where these two subunits interact is called the heterodimerization domain (HD). Notch ligands are also transmembrane proteins with multiple EGF-like repeats, a short cytoplasmic tail and a specialized delta-serrate-lag2 (DSL) domain at the N-terminus. There are five canonical Notch ligands i.e. Jagged (JAG1 and JAG2), Delta-like (DLL1, DLL3, DLL4) in mammals. Notch signaling activation occurs upon ligand-receptor binding, which are expressed on two adjacent cells. Ligand binding causes dissociation of NEC from NTM, unmasking the ADAM cleavage site. The NEC fragment is trans- endocytosed into the ligand expressing cells. The full-length receptor minus the NEC fragment is cleaved at the membrane by ADAM17 generating an intermediate, Notch extracellular truncation (NEXT). This is further cleaved by γ-secretase that generates an active Notch intracellular fragment (NIC) or Notch intracellular domain (NICD). The γ-secretase complex is composed of PSEN1, PSEN2, PSENEN, NCSTN and APH1 (A or B). Following these two cleavage steps, the NICD is released into the cytoplasm and translocates into the nucleus to regulate transcription of Notch target genes. Upon translocation into the nucleus, NICD binds to RBPJ which is a constitutive repressor of Notch signaling. RBPJ represses Notch target gene expression by recruiting a co-repressor complex, which includes NCOR1, NCOR2, SNW1, CIR, HDAC1, HDAC2, SPEN and FHL1 and SAP30. NICD binding to RBPJ replaces the co-repressor complex with a co-activator complex which includes MAML1-3, EP300 and SNW1. Primary Notch target genes include two families of transcriptional factors Hes, including HES1 and HES5 as well as Hey including HEY1 and HEY2. Other Notch target genes include CCND1, CDKN1A, GATA3 and PTCRA. CNTN1 acts as a functional ligand of Notch. This trans-extracellular interaction causes γ-secretase-dependent nuclear translocation of the NICD. This signaling is involved in oligodendrocyte precursor cell differentiation and upregulation of myelin-related protein MAG. In addition to the canonical Notch pathway, there is increasing evidence showing RBPJ independent non-canonical pathways. been fully characterized. Physical interaction of NOTCH-1IC with LCK- PI3K may mediate non-nuclear cross-talk with AKT, leading to survival signaling. Notch stimulation through AKT pathway leads to down regulation of MYC expression. Activation of SRC/STAT3 pathway by Notch signaling is dependent on the expression of Notch effector HES1 transcription factor. The induction of HES1 enhanced SRC phosphorylation. This activated SRC kinase was found to be responsible for the enhanced phosphorylation of STAT3. The HES1 and HES5 proteins associate with and facilitate the complex formation between JAK2 and STAT3, thus promoting STAT3 phosphorylation and activation. The activated STAT3 translocates from the cytoplasm to the nucleus and induces transcriptional activation of target gene expression (including HIF1A).

Please access this pathway at NetSlim database.

If you use this pathway, please cite following paper:
Kandasamy, K., Mohan, S. S., Raju, R., Keerthikumar, S., Kumar, G. S. S., Venugopal, A. K., Telikicherla, D., Navarro, J. D., Mathivanan, S., Pecquet, C., Gollapudi, S. K., Tattikota, S. G., Mohan, S., Padhukasahasram, H., Subbannayya, Y., Goel, R., Jacob, H. K. C., Zhong, J., Sekhar, R., Nanjappa, V., Balakrishnan, L., Subbaiah, R., Ramachandra, Y. L., Rahiman, B. A., Prasad, T. S. K., Lin, J., Houtman, J. C. D., Desiderio, S., Renauld, J., Constantinescu, S. N., Ohara, O., Hirano, T., Kubo, M., Singh, S., Khatri, P., Draghici, S., Bader, G. D., Sander, C., Leonard, W. J. and Pandey, A. (2010). NetPath: A public resource of curated signal transduction pathways.  Genome Biology . 11:R3.

Steps of the pathway (the order is not curated; it follows the arrows of the diagram):
1. (ITCH, NUMB) leads to (NOTCH1, NOTCH2, NOTCH4, NOTCH3) (NUMB interacts with ITCH and cooperatively induce and enhance the ubiquitination of Notch 1 in HEK 293T cells and jurkat cells.)
2. (NOTCH1, NOTCH2, NOTCH4, NOTCH3) leads to LCK
3. (NOTCH1, NOTCH2, NOTCH4, NOTCH3) leads to (NOTCH1, NOTCH2, NOTCH4, NOTCH3) (dashed line; Translocation of NOTCH1 from Plasma membrane to Nucleus.The intracellular domain of NOTCH1 (NICD) translocates to nucleus.; Translocation of NOTCH2 from Plasma membrane to Nucleus.The intracellular domain of NOTCH2 (NICD) translocates to nucleus.; Translocation of NOTCH3 from Plasma membrane to Nucleus.The intracellular domain of NOTCH2 (NICD) translocates to nucleus.; Translocation of NOTCH4 from Plasma membrane to Nucleus.The intracellular domain of NOTCH2 (NICD) translocates to nucleus.)
4. LCK leads to PIK3R1 (dashed line)
5. (NOTCH1, NOTCH2, NOTCH4, NOTCH3) leads to RBPJ (NOTCH1 intracellular domain interacts with RBPJ.; NOTCH2 intracellular domain interacts with RBPJ in HEK-293 cells, NIH 3T3 cells and CHO cells.; NOTCH3 intracellular domain interacts with RBPJ in HEK-293 cells, NIH 3T3 cells and CHO cells.; NOTCH4 intracellular domain interacts with RBPJ in HEK-293 cells, NIH 3T3 cells and CHO cells.)
6. (NOTCH1, NOTCH2, NOTCH4, NOTCH3) leads to NUMBL (NUMBL interacts with NOTCH1.)
7. ADAM17 leads to (NOTCH1, NOTCH2, NOTCH4, NOTCH3) (Stimulation of Notch1 receptor with ligand JAG1 induces proteolytic cleavage at the A1710, V17111 site at the extracellular domain in bone marrow derived monocytic precursor cells.)
8. (FBXW7, CUL1, SKP1 (LOC111090648)) leads to (NOTCH1, NOTCH2, NOTCH4, NOTCH3) (Ubiquitination of NOTCH1 by SKP1A_CUL1_FBXW7.; Intracellular domain of NOTCH1 interacts with FBXW7; Ubiquitination of NOTCH4 by SKP1A_CUL1_FBXW7.; FBXW7 interacts with NOTCH4 through the WD40 repeats in Bosc23 cells.)
9. (APH1B, APH1A, NCSTN, PSENEN, PSEN1) leads to (NOTCH1, NOTCH2, NOTCH4, NOTCH3)
10. SRC {P} leads to STAT3 (dashed line; NOTCH stimulation leads to SRC mediated phosphorylation of STAT3 on Tyr 705 and its subsequent translocation in HeLa cells.)
11. STAT3 leads to STAT3 (dashed line)
12. STAT3 -> HIF1A RNA (transcription/translation) (Notch Signaling Stimulates HIF1-α Gene Expression in HeLa cells.)
13. (TLE1, HES6, HES1) leads to JAK2
14. (TLE1, HES6, HES1) leads to HES1 (On stimulation with notch ligands, HEY2 interacts with HES1 in 293T cells.)
15. PIK3R2 leads to AKT1 (dashed line)
16. AKT1 leads to MTOR (dashed line)
17. MTOR leads to AKT dependent (dashed line)
18. vesicle -- Ligand
19. GSK3B leads to (NOTCH1, NOTCH2, NOTCH4, NOTCH3)
20. HEY2 leads to (FHL1, HDAC2, HDAC1, NCOR2, NCOR1, SPEN, SAP30, CIR1 (CIRSR)) (On stimulation with notch ligands, HEY2 interacts with NCOR1 in 293T cells.)
21. (FHL1, HDAC2, HDAC1, NCOR2, NCOR1, SPEN, SAP30, CIR1 (CIRSR)) leads to RBPJ (RBPJ interacts with FHL1 in 293T cells.; RBPJ interacts with CIR in the Vero cells.; RBPJ interacts with SPEN in the NIH3T3 and HEK-293 cells.; RBPJ interacts with NCOR1 in the NIH3T3 cells.; RBPJ interacts with NCOR2 in the NIH3T3 cells.; RBPJ interacts with HDAC1 in the NIH3T3 cells.)
22. MAGEA1 (LOC119878094) leads to SNW1 (MAGEA1 interacts with SNW1 in COS-7 cells.)
23. SNW1 leads to (NOTCH1, NOTCH2, NOTCH4, NOTCH3, RBPJ)
24. (NOTCH1, NOTCH2, NOTCH4, NOTCH3, RBPJ) leads to (MAML1, MAML2, MAML3 (LOC119863905), EP300) (NOTCH1 intracellular domain-RBPJ interacts with MAML1 in a ternary complex in vitro.; Stimulation with Delta1 and Jagged2 on binding with NOTCH1 leads to NOTCH1 intracellular domain-RBPJ interaction with MAML2 to form a ternary complex in COS-7 cells, U20S cells.; Stimulation with Delta1 and Jagged2 on binding with NOTCH1 leads to NOTCH1 intracellular domain-RBPJ interaction with MAML3 to form a ternary complex in COS-7 cells, U20S cells.; Stimulation with Delta1 and Jagged2 on binding with NOTCH2 leads to NOTCH2 intracellular domain-RBPJ interacts with MAML2 to form a ternary complex in COS-7 cells, U20S cells.; Stimulation with Delta1 and Jagged2 on binding with NOTCH2 leads to NOTCH2 intracellular domain-RBPJ interaction with MAML3 to form a ternary complex in COS-7 cells, U20S cells.; Stimulation with Delta1 and Jagged2 on binding with NOTCH3 leads to NOTCH3 intracellular domain-RBPJ interaction with MAML2 to form a ternary complex in COS-7 cells, U20S cells.; Stimulation with Delta1 and Jagged2 on binding with NOTCH3 leads to NOTCH3 intracellular domain-RBPJ interaction with MAML3 to form a ternary complex in COS-7 cells, U20S cells.; Stimulation with Delta1 and Jagged2 on binding with NOTCH4 leads to NOTCH4 intracellular domain-RBPJ interaction with MAML2 to form a ternary complex in COS-7 cells, U20S cells.; Stimulation with Delta1 and Jagged2 on binding with NOTCH4 leads to NOTCH4 intracellular domain-RBPJ interaction with MAML3 to form a ternary complex in COS-7 cells, U20S cells.; EP300 interacts with NOTCH1 in HEK-293 cells.)
25. (NOTCH1, NOTCH2, NOTCH4, NOTCH3, RBPJ) leads to DTX1 + NFKB1
26. HDAC1 leads to NCOR2 (HDAC1 interacts with NCOR2 in NIH–3T3 and 293T cells.)
27. HDAC2 leads to CIR1 (CIRSR) (CIR interacts with HDAC2 in the Vero cells.)
28. RING1 leads to FHL1 (RING1 interacts with FHL1 in 293T cells.)
29. (MAML1, MAML2, MAML3 (LOC119863905), EP300) -> HEY2 RNA (transcription/translation) (this step -> PTCRA RNA (transcription/translation); this step -> GATA3 RNA (transcription/translation); this step -> HEY1 RNA (transcription/translation); this step -> HES1 RNA (transcription/translation))
30. EP300 leads to MAML1

Gene products (60): PTCRA, CDKN1A, MAML1, GATA3, NOTCH1, NOTCH2, NOTCH4, NOTCH3, MAML2, CCND1, APH1B, APH1A, NCSTN, PSENEN, PSEN1, LOC119863905, GSK3B, RING1, FHL1, HDAC2, HDAC1, HEY1, HES5, EP300, NCOR2, NCOR1, SPEN, SNW1, DLL4, DLL3, DLL1, JAG2, JAG1, ADAM17, RBPJ, SAP30, CIRSR, FBXW7, CUL1, LOC111090648, ITCH, NUMB, TLE1, NFKB1, PIK3R2, PIK3R1, LCK, LOC119878094, AKT1, MYC, MTOR, JAK2, STAT3, HES6, HES1, NUMBL, DTX1, HIF1A, SRC, HEY2

Diagram labels: Notch signaling pathway; Legend; mRNA; Protein; Enzyme complex; Protein-protein interaction; Protein-protein dissociation; Leads to through unknown mechanism; Positive regulation of gene expression; Negative regulation of gene expression; Auto catalysis; Acetylation; Deacetylation; Phosphorylation; Dephosphorylation; Sumoylation; Desumoylation; Ubiquitination; Deubiquitination; Methylation; Demethylation; Palmitoylation; Proteolytic cleavage; Inhibition; Transport; Induced catalysis; Translocation; Plasma membrane; Cytoplasm; Extracellular; Endosome; Endoplasmic reticulum; Golgi apparatus; Mitochondrion; Nucleus
References:
- Kandasamy K et al. (2010) NetPath: a public resource of curated signal transduction pathways. Genome Biol. PMID 20067622